Pathway: Fluorobenzoate degradation - Methylacidimicrobium sp. AP8
KEGG pathway meap00364
Organism: Methylacidimicrobium sp. AP8 (Prokaryotes > Bacteria > Verrucomicrobiota > Methylacidimicrobium)
Projected from a reference pathway through KEGG orthologs, so not all of it need apply to this organism.
Class: Metabolism > Xenobiotics biodegradation and metabolism

Reactions:
- 5-Fluoromuconolactone => 2-Maleylacetate. 5-Fluoromuconolactone + H2O <=> 2-Maleylacetate + Hydrofluoric acid (R08120, EC 3.1.1.45). Catalysed by carboxymethylenebutenolidase: MTHMO_2124.
- 4-Fluoromuconolactone => 2-Maleylacetate. 4-Fluoromuconolactone + H2O <=> 2-Maleylacetate + Hydrofluoric acid (R08121, EC 3.1.1.45). Catalysed by carboxymethylenebutenolidase: MTHMO_2124.
